L-methionine biosynthesis via de novo pathway in Eutypa lata UCREL1

Class: Amino-acid biosynthesis. Proteins placed by automatic annotation (unreviewed entries).

Sub-pathway: L-homoserine from L-aspartate
Step 3 of 3: homoserine dehydrogenase (EC 1.1.1.3). Genes: UCREL1_2994 (M7STV6)
  L-homoserine + NADP(+) = L-aspartate 4-semialdehyde + NADPH + H(+) [RHEA:15761]

Not placed at a step:
Other members. Genes: UCREL1_10612 (M7SE19)
